MapMan bin: Solute transport > carrier-mediated transport > MFS superfamily > N-acetylglucosamine transporter (NGT)
Species: Zostera marina
Database: MapMan bin assignment (PLAZA 5.0)
Identifier: 24.2.2.11
Parent bin: Solute transport > carrier-mediated transport > MFS superfamily

Genes assigned to this bin (1):
- Zosma02g06540
